Archaeosine-tRNA biosynthesis in Natronobacterium gregoryi SP2

Class: tRNA modification. Proteins placed by automatic annotation (unreviewed entries).

Member: tRNA-guanine(15) transglycosylase (EC 2.4.2.48). Genes: tgtA (Natgr_1056, L0AEM9)
  guanosine(15) in tRNA + 7-cyano-7-carbaguanine = 7-cyano-7-carbaguanosine(15) in tRNA + guanine [RHEA:43164]
Other members. Genes: Natgr_1052 (L0AGK4)
